A KEGG organism pathway
Organism: Brevundimonas bullata (Prokaryotes > Bacteria > Alphaproteobacteria > Brevundimonas)
Derived from the reference map by orthology, which does not show that the pathway is active here.

Interactions and regulation (reference wiring, genes placed by orthology)
- U0030_13845 [ptsH] activates U0030_13840 [manXa] by phosphorylation.
- U0030_13840 [manXa] is linked to D-Mannose 6-phosphate (relation type not given).
- D-Mannose is linked to U0030_13840 [manXa] (relation type not given).
- Nitrogen is linked to U0030_00630 [ptsN] (relation type not given).

Genes
- U0030_13845: HPr family phosphocarrier protein [K02784]
- U0030_13840: PTS sugar transporter subunit IIA [K02793; EC 2.7.1.191]
- ptsP (U0030_13620): (GenBank) phosphoenolpyruvate--protein phosphotransferase [K08484; EC 2.7.3.9]
- U0030_00630: PTS sugar transporter subunit IIA [K02806; EC 2.7.1.-]

The pathway described above: Phosphotransferase system (PTS) - Brevundimonas bullata
KEGG pathway bbul02060
Class: Environmental Information Processing > Membrane transport
